Sialylation
Organism: Bos taurus. WikiPathways WP5151.
This pathway was inferred from Homo sapiens pathway WP5151.gpml (WP5151_r137685) with a 100.0% conversion rate.
Classified as: regulatory pathway; protein modification pathway

This pathway describes the biosynthesis, activation and transfer of the sialic acid Neu5Ac to glycoproteins. Sialic acids are acidic sugar molecules that commonly occur as the terminal sugar as part of glycoproteins and glycolipids on the surface of cells. Sialylated conjugates play important roles in many processes, including cell recognition and signaling, neuronal development, cancer metastasis and bacterial or viral infection. The two most commonly mammalian sialic acids are N-acetylneuraminic acid (Neu5Ac) and N-glycolylneuraminic acid (Neu5Gc). 
This pathway was modeled based on Figure 1 from Zhou et al.

Steps of the pathway (the order is not curated; it follows the arrows of the diagram):
1. Glucose leads to UDP-N-acetyl-alpha-D-glucosamine (dashed line)
2. UDP-N-acetyl-alpha-D-glucosamine is converted to N-acetyl-D-mannosamine (catalysed by GNE)
3. N-acetyl-D-mannosamine is converted to Aldehydo-N-acetyl-D-mannosamine 6-phosphate (catalysed by GNE)
4. Aldehydo-N-acetyl-D-mannosamine 6-phosphate is converted to N-acetylneuraminic acid 9-phosphate (catalysed by NANS)
5. N-acetylneuraminic acid 9-phosphate is converted to N-acetylneuraminic acid (catalysed by NANS)
6. N-acetylneuraminic acid is converted to CMP-N-acetyl-beta-neuraminic acid [nucleus] (catalysed by CMAS [nucleus])
7. CMP-N-acetyl-beta-neuraminic acid [nucleus] is converted to CMP-N-acetyl-beta-neuraminic acid [golgi apparatus] (catalysed by SLC35A1 [golgi apparatus])
8. CMP-N-acetyl-beta-neuraminic acid [golgi apparatus] is converted to vesicle (catalysed by Sialyltransferase; with Glycoconjugate [golgi apparatus])

Gene products (4): GNE, NANS, CMAS, SLC35A1

Small molecules: CMP-N-acetyl-beta-neuraminic acid (CHEBI:16556), UDP-N-acetyl-alpha-D-glucosamine (CHEBI:16264), Aldehydo-N-acetyl-D-mannosamine 6-phosphate (CHEBI:28273), N-acetyl-D-mannosamine (CHEBI:63153), N-acetylneuraminic acid 9-phosphate (CHEBI:27438), N-acetylneuraminic acid (CHEBI:17012), Glucose (CHEBI:17234)

Diagram labels: Nucleus; Golgi; Sialylated glycoprotein
References:
- Zhou X et al. (2020) Biological Functions and Analytical Strategies of Sialic Acids in Tumor. Cells. PMID 31979120